Organism: Gossypium hirsutum
Source: MapMan bin assignment (PLAZA 5.0)

Ribokinase (2):
Gohir.A08G234000, Gohir.D08G254200

MapMan bin: Carbohydrate metabolism > ribose metabolism
Identifier: 3.8
Parent bin: Carbohydrate metabolism
Child terms with annotated genes: Carbohydrate metabolism > ribose metabolism > ribokinase (2)
